Fructose and mannose metabolism in Yokenella regensburgei ATCC 43003
Subsystem of AGORA2 Yokenella regensburgei ATCC 43003, a genome-scale metabolic model of Yokenella regensburgei ATCC 43003, version 2.01. It holds 20 reactions and 21 genes.

reaction | equation | compartment | EC | gene rule | PMID
L-fucose isomerase | L-fucose <=> L-fuculose | cytosol | 5.3.1.25 | g.23117.CDS.1635 | -
L-fuculokinase | ATP + L-fuculose => ADP + L-Fuculose 1-phosphate + H+ | cytosol | 2.7.1.51 | g.23117.CDS.1181 | -
L-fuculose 1-phosphate aldolase | L-Fuculose 1-phosphate <=> Dihydroxyacetone phosphate + (S)-lactaldehyde | cytosol | 4.1.2.17 | g.23117.CDS.1865 | -
D-Fructose 1-Phosphate D-Glyceraldehyde-3-Phosphate-Lyase | D-Fructose 1-phosphate <=> Dihydroxyacetone phosphate + D-Glyceraldehyde | cytosol | 4.1.2.13 | g.23117.CDS.1391 | -
Rhamnulose-1-phosphate aldolase | L-Rhamnulose 1-phosphate <=> Dihydroxyacetone phosphate + (S)-lactaldehyde | cytosol | 4.1.2.19 | g.23117.CDS.1695 | -
Triokinase | ATP + D-Glyceraldehyde => ADP + Glyceraldehyde 3-phosphate + H+ | cytosol | 2.7.1.28 | g.23117.CDS.4316 | -
Fucokinase | ATP + L-fucose => ADP + L-Fucose 1-phosphate + H+ | cytosol | 2.7.1.52 | g.23117.CDS.4327 | -
Hexokinase (D-Mannose:ATP) | ATP + D-Mannose => ADP + H+ + D-Mannose 6-phosphate | cytosol | 2.7.1.1, 2.7.1.7 | - | -
Mannose-6-Phosphate Isomerase | D-Mannose 6-phosphate <=> D-Fructose 6-phosphate | cytosol | 5.3.1.8 | g.23117.CDS.3359 or g.23117.CDS.755 | -
mannitol-1-phosphate 5-dehydrogenase | D-Mannitol 1-phosphate + NAD+ <=> D-Fructose 6-phosphate + H+ + NADH | cytosol | 1.1.1.17 | g.23117.CDS.1658 or g.23117.CDS.1658 | -
Phosphomannomutase | D-Mannose 1-phosphate <=> D-Mannose 6-phosphate | cytosol | 5.4.2.8 | g.23117.CDS.3779 | -
Mannose-1-Phosphate Guanylyltransferase (GDP) | GDP + H+ + D-Mannose 1-phosphate => GDP-alpha-D-mannose(2-) + phosphate | cytosol | 2.7.7.22 | g.23117.CDS.3194 or g.23117.CDS.3194 | -
GDP-D-Mannose Dehydratase | GDP-alpha-D-mannose(2-) => GDP-4-dehydro-6-deoxy-alpha-D-mannose(2-) + H2O | cytosol | 4.2.1.47 | g.23117.CDS.3473 | -
GDP-L-Fucose Synthase | GDP-4-dehydro-6-deoxy-alpha-D-mannose(2-) + H+ + NADPH => GDP-L-fucose(2-) + NADP+ | cytosol | 1.1.1.271 | g.23117.CDS.2965 | -
Alpha-galactosidase (EC 3.2.1.22) | H2O + mannotriose (beta-1,4) <=> D-Galactose + Melibiose | cytosol | 3.2.1.22 | g.23117.CDS.2999 | -
L-rhamnose isomerase | L-Rhamnose <=> L-Rhamnulose | cytosol | 5.3.1.14 | g.23117.CDS.1866 or g.23117.CDS.1866 | -
rhamnulokinase | ATP + L-Rhamnulose => ADP + H+ + L-Rhamnulose 1-phosphate | cytosol | 2.7.1.5 | g.23117.CDS.1115 | -
xylose isomerase | D-glucose <=> D-Fructose | cytosol | 5.3.1.5 | g.23117.CDS.1731 or (g.23117.CDS.67 or g.23117.CDS.797) | -
Hexokinase (D-Fructose:ATP) | ATP + D-Fructose => ADP + D-Fructose 6-phosphate + H+ | cytosol | 2.7.1.1, 2.7.1.4 | - | -
Ketohexokinase | ATP + D-Fructose => ADP + D-Fructose 1-phosphate + H+ | cytosol | 2.7.1.3 | g.23117.CDS.579 | -

Genes: g.23117.CDS.1391, g.23117.CDS.1635, g.23117.CDS.1181, g.23117.CDS.1865, g.23117.CDS.4327, g.23117.CDS.2965, g.23117.CDS.3473, g.23117.CDS.579, g.23117.CDS.1658, g.23117.CDS.3194, g.23117.CDS.3359, g.23117.CDS.755, g.23117.CDS.2999, g.23117.CDS.3779, g.23117.CDS.1866, g.23117.CDS.1115, g.23117.CDS.1695, g.23117.CDS.4316, g.23117.CDS.1731, g.23117.CDS.67, g.23117.CDS.797